Purine metabolism - Umezawaea sp. Da 62-37
KEGG pathway ume00230
Organism: Umezawaea sp. Da 62-37 (Prokaryotes > Bacteria > Actinomycetota > Umezawaea)
The steps and any description are KEGG's general ones. This genome's genes are matched to them by orthology.
Class: Metabolism > Nucleotide metabolism

## De novo purine biosynthesis, PRPP + glutamine => IMP (module M00048, complete in this genome)
Step 1: 5-Phospho-alpha-D-ribose 1-diphosphate + L-Glutamine => 5-Phosphoribosylamine. 5-Phosphoribosylamine + Diphosphate + L-Glutamate <=> L-Glutamine + 5-Phospho-alpha-D-ribose 1-diphosphate + H2O (R01072, EC 2.4.2.14). Catalysed by amidophosphoribosyltransferase: purF (RM788_23765).
Step 2: 5-Phosphoribosylamine => 5'-Phosphoribosylglycinamide. ATP + 5-Phosphoribosylamine + Glycine <=> ADP + Orthophosphate + 5'-Phosphoribosylglycinamide (R04144, EC 6.3.4.13). Catalysed by phosphoribosylamine---glycine ligase: purD (RM788_24045).
Step 3: 5'-Phosphoribosylglycinamide => 5'-Phosphoribosyl-N-formylglycinamide. 10-Formyltetrahydrofolate + 5'-Phosphoribosylglycinamide <=> Tetrahydrofolate + 5'-Phosphoribosyl-N-formylglycinamide (R04325, EC 2.1.2.2). Catalysed by phosphoribosylglycinamide formyltransferase 1: purN (RM788_21640).
Step 4: 5'-Phosphoribosyl-N-formylglycinamide => 2-(Formamido)-N1-(5'-phosphoribosyl)acetamidine. ATP + 5'-Phosphoribosyl-N-formylglycinamide + L-Glutamine + H2O <=> ADP + Orthophosphate + 2-(Formamido)-N1-(5'-phosphoribosyl)acetamidine + L-Glutamate (R04463, EC 6.3.5.3). Catalysed by phosphoribosylformylglycinamidine synthase subunit PurS: purS (RM788_23895); phosphoribosylformylglycinamidine synthase subunit PurQ / glutaminase: purQ (RM788_23890); phosphoribosylformylglycinamidine synthase subunit PurL: purL (RM788_23885).
Step 5: 2-(Formamido)-N1-(5'-phosphoribosyl)acetamidine => Aminoimidazole ribotide. ATP + 2-(Formamido)-N1-(5'-phosphoribosyl)acetamidine <=> ADP + Orthophosphate + Aminoimidazole ribotide (R04208, EC 6.3.3.1). Catalysed by phosphoribosylformylglycinamidine cyclo-ligase: purM (RM788_23760).
Step 6: Aminoimidazole ribotide => 5-Carboxyamino-1-(5-phospho-D-ribosyl)imidazole. ATP + Aminoimidazole ribotide + HCO3- <=> ADP + Orthophosphate + 5-Carboxyamino-1-(5-phospho-D-ribosyl)imidazole (R07404, EC 6.3.4.18). Catalysed by 5-(carboxyamino)imidazole ribonucleotide synthase: RM788_20840.
Step 7: 5-Carboxyamino-1-(5-phospho-D-ribosyl)imidazole <=> 1-(5-Phospho-D-ribosyl)-5-amino-4-imidazolecarboxylate (R07405, EC 5.4.99.18). Catalysed by 5-(carboxyamino)imidazole ribonucleotide mutase: purE (RM788_20835).
Step 8: 1-(5-Phospho-D-ribosyl)-5-amino-4-imidazolecarboxylate <=> 1-(5'-Phosphoribosyl)-5-amino-4-(N-succinocarboxamide)-imidazole. ATP + 1-(5-Phospho-D-ribosyl)-5-amino-4-imidazolecarboxylate + L-Aspartate <=> ADP + Orthophosphate + 1-(5'-Phosphoribosyl)-5-amino-4-(N-succinocarboxamide)-imidazole (R04591, EC 6.3.2.6). Catalysed by phosphoribosylaminoimidazole-succinocarboxamide synthase: RM788_23910.
Step 9: 1-(5'-Phosphoribosyl)-5-amino-4-(N-succinocarboxamide)-imidazole <=> 1-(5'-Phosphoribosyl)-5-amino-4-imidazolecarboxamide. 1-(5'-Phosphoribosyl)-5-amino-4-(N-succinocarboxamide)-imidazole <=> Fumarate + 1-(5'-Phosphoribosyl)-5-amino-4-imidazolecarboxamide (R04559, EC 4.3.2.2). Catalysed by adenylosuccinate lyase: purB (RM788_07235), purB (RM788_23950).
Step 10: 1-(5'-Phosphoribosyl)-5-amino-4-imidazolecarboxamide => 1-(5'-Phosphoribosyl)-5-formamido-4-imidazolecarboxamide. 10-Formyltetrahydrofolate + 1-(5'-Phosphoribosyl)-5-amino-4-imidazolecarboxamide <=> Tetrahydrofolate + 1-(5'-Phosphoribosyl)-5-formamido-4-imidazolecarboxamide (R04560, EC 2.1.2.3). Catalysed by phosphoribosylaminoimidazolecarboxamide formyltransferase / IMP cyclohydrolase: purH (RM788_21635).
Step 11: 1-(5'-Phosphoribosyl)-5-formamido-4-imidazolecarboxamide <=> IMP. IMP + H2O <=> 1-(5'-Phosphoribosyl)-5-formamido-4-imidazolecarboxamide (R01127, EC 3.5.4.10). Catalysed by phosphoribosylaminoimidazolecarboxamide formyltransferase / IMP cyclohydrolase: purH.

## Purine degradation, xanthine => urea (module M00546, complete in this genome)
Step 1: Xanthine => Urate. Xanthine + NAD+ + H2O <=> Urate + NADH + H+ (R02103, EC 1.17.1.4). Catalysed by xanthine dehydrogenase YagR molybdenum-binding subunit: RM788_00765, RM788_03050, RM788_38505; xanthine dehydrogenase YagS FAD-binding subunit: RM788_00760, RM788_03055, RM788_38510; xanthine dehydrogenase YagT iron-sulfur-binding subunit: RM788_00755, RM788_03060, RM788_38515.
Step 2: Urate => 5-Hydroxyisourate. Urate + Oxygen + H2O <=> 5-Hydroxyisourate + Hydrogen peroxide (R02106, EC 1.7.3.3). Catalysed by urate oxidase: pucL (RM788_16905).
Step 3: 5-Hydroxyisourate => 5-Hydroxy-2-oxo-4-ureido-2,5-dihydro-1H-imidazole-5-carboxylate. 5-Hydroxyisourate + H2O <=> 5-Hydroxy-2-oxo-4-ureido-2,5-dihydro-1H-imidazole-5-carboxylate (R06601, EC 3.5.2.17). Catalysed by 5-hydroxyisourate hydrolase: uraH (RM788_11235).
Step 4: 5-Hydroxy-2-oxo-4-ureido-2,5-dihydro-1H-imidazole-5-carboxylate => (S)-Allantoin. 5-Hydroxy-2-oxo-4-ureido-2,5-dihydro-1H-imidazole-5-carboxylate <=> (S)-Allantoin + CO2 (R06604, EC 4.1.1.97). Catalysed by 2-oxo-4-hydroxy-4-carboxy-5-ureidoimidazoline decarboxylase: uraD (RM788_16900).
Step 5: (S)-Allantoin <=> Allantoate. (S)-Allantoin + H2O <=> Allantoate (R02425, EC 3.5.2.5). Catalysed by allantoinase: allB (RM788_16875).
Step 6: Allantoate <=> Urea. Allantoate + H2O <=> (S)-Ureidoglycolate + Urea (R02422, EC 3.5.3.4). Catalysed by allantoicase: alc (RM788_16870).

## Adenine ribonucleotide degradation, AMP => Urate (module M00958, complete in this genome)
Step 1: AMP => IMP. Reaction R00181. No gene is listed for this step.
Step 2: IMP => Inosine. IMP + H2O <=> Inosine + Orthophosphate (R01126, EC 3.1.3.5). Catalysed by 5'-nucleotidase: RM788_26090; 5'-nucleotidase: RM788_27800.
Step 3: From the substrate of step 1: AMP => Adenosine. AMP + H2O <=> Adenosine + Orthophosphate (R00183, EC 3.1.3.5). Catalysed by 5'-nucleotidase: RM788_26090; 5'-nucleotidase: RM788_27800.
Step 4: Adenosine => Inosine. Adenosine + H2O <=> Inosine + Ammonia (R01560, EC 3.5.4.4). Catalysed by adenosine deaminase: RM788_21220; purine-nucleoside/S-methyl-5'-thioadenosine phosphorylase / adenosine deaminase: pgeF (RM788_15865).
Step 5: Inosine <=> Hypoxanthine. Inosine + Orthophosphate <=> Hypoxanthine + alpha-D-Ribose 1-phosphate (R01863, EC 2.4.2.1). Catalysed by purine-nucleoside phosphorylase: RM788_21085; purine-nucleoside/S-methyl-5'-thioadenosine phosphorylase / adenosine deaminase: pgeF.
Step 6: Hypoxanthine => Xanthine. Hypoxanthine + NAD+ + H2O <=> Xanthine + NADH + H+ (R01768, EC 1.17.1.4). Catalysed by xanthine dehydrogenase YagR molybdenum-binding subunit: RM788_00765, RM788_03050, RM788_38505; xanthine dehydrogenase YagS FAD-binding subunit: RM788_00760, RM788_03055, RM788_38510; xanthine dehydrogenase YagT iron-sulfur-binding subunit: RM788_00755, RM788_03060, RM788_38515.
Step 7: Xanthine => Urate. Reaction R02103 (RM788_00765, RM788_03050, RM788_38505, RM788_00760, RM788_03055, RM788_38510, RM788_00755, RM788_03060, RM788_38515), as in step 1 of module M00546.

## Guanine ribonucleotide biosynthesis, IMP => GDP,GTP (module M00050, complete in this genome)
Step 1: IMP => Xanthosine 5'-phosphate. IMP + NAD+ + H2O <=> Xanthosine 5'-phosphate + NADH + H+ (R01130, EC 1.1.1.205). Catalysed by IMP dehydrogenase: RM788_21840, guaB (RM788_21845).
Step 2: Xanthosine 5'-phosphate => GMP. ATP + Xanthosine 5'-phosphate + Ammonia <=> AMP + Diphosphate + GMP (R01230, EC 6.3.5.2). Catalysed by GMP synthase (glutamine-hydrolysing): guaA (RM788_21800). Alternatively: ATP + Xanthosine 5'-phosphate + L-Glutamine + H2O <=> AMP + Diphosphate + GMP + L-Glutamate (R01231, EC 6.3.5.2). Catalysed by GMP synthase (glutamine-hydrolysing): guaA.
Step 3: GMP <=> GDP. ATP + GMP <=> ADP + GDP (R00332, EC 2.7.4.8). Catalysed by guanylate kinase: gmk (RM788_39485).
Step 4: GDP <=> GTP. ATP + GDP <=> ADP + GTP (R00330, EC 2.7.4.6). Catalysed by nucleoside-diphosphate kinase: ndk (RM788_34595).

## Adenine ribonucleotide biosynthesis, IMP => ADP,ATP (module M00049, complete in this genome)
Step 1: IMP => N6-(1,2-Dicarboxyethyl)-AMP. GTP + IMP + L-Aspartate <=> GDP + Orthophosphate + N6-(1,2-Dicarboxyethyl)-AMP (R01135, EC 6.3.4.4). Catalysed by adenylosuccinate synthase: RM788_24085, RM788_50790.
Step 2: N6-(1,2-Dicarboxyethyl)-AMP => AMP. N6-(1,2-Dicarboxyethyl)-AMP <=> Fumarate + AMP (R01083, EC 4.3.2.2). Catalysed by adenylosuccinate lyase: purB.
Step 3: AMP <=> ADP. ATP + AMP <=> 2 ADP (R00127, EC 2.7.4.3). Catalysed by adenylate kinase: RM788_22120.
Step 4: ADP <=> ATP. ATP + NDP <=> ADP + Nucleoside triphosphate (R00331, EC 2.7.4.6). Catalysed by nucleoside-diphosphate kinase: ndk.

## Deoxyribonucleotide biosynthesis, ADP/GDP/CDP/UDP => dATP/dGTP/dCTP/dUTP (module M00053, complete in this genome)
Step 1: ADP => dADP. dADP + Thioredoxin disulfide + H2O <=> Thioredoxin + ADP (R02017, EC 1.17.4.1). Catalysed by ribonucleoside-diphosphate reductase alpha chain: RM788_36405, RM788_39155; ribonucleoside-diphosphate reductase beta chain: RM788_39150.
Step 2: dADP <=> dATP. ATP + dADP <=> ADP + dATP (R01137, EC 2.7.4.6). Catalysed by nucleoside-diphosphate kinase: ndk.
Step 3: New starting compound: GDP => dGDP. dGDP + Thioredoxin disulfide + H2O <=> GDP + Thioredoxin (R02019, EC 1.17.4.1). Catalysed by ribonucleoside-diphosphate reductase alpha chain: RM788_36405, RM788_39155; ribonucleoside-diphosphate reductase beta chain: RM788_39150.
Step 4: dGDP <=> dGTP. ATP + dGDP <=> ADP + dGTP (R01857, EC 2.7.4.6). Catalysed by nucleoside-diphosphate kinase: ndk.
Step 5: New starting compound: CDP => dCDP. dCDP + Thioredoxin disulfide + H2O <=> Thioredoxin + CDP (R02024, EC 1.17.4.1). Catalysed by ribonucleoside-diphosphate reductase alpha chain: RM788_36405, RM788_39155; ribonucleoside-diphosphate reductase beta chain: RM788_39150.
Step 6: dCDP => dCTP. ATP + dCDP <=> ADP + dCTP (R02326, EC 2.7.4.6). Catalysed by nucleoside-diphosphate kinase: ndk.
Step 7: New starting compound: UDP => dUDP. dUDP + Thioredoxin disulfide + H2O <=> Thioredoxin + UDP (R02018, EC 1.17.4.1). Catalysed by ribonucleoside-diphosphate reductase alpha chain: RM788_36405, RM788_39155; ribonucleoside-diphosphate reductase beta chain: RM788_39150.
Step 8: dUDP => dUTP. ATP + dUDP <=> ADP + dUTP (R02331, EC 2.7.4.6). Catalysed by nucleoside-diphosphate kinase: ndk.

## Guanine ribonucleotide degradation, GMP => Urate (module M00959, complete in this genome)
Step 1: GMP => Guanosine. GMP + H2O <=> Guanosine + Orthophosphate (R01227, EC 3.1.3.5). Catalysed by 5'-nucleotidase: RM788_26090; 5'-nucleotidase: RM788_27800.
Step 2: Guanosine <=> Guanine. Guanosine + Orthophosphate <=> Guanine + alpha-D-Ribose 1-phosphate (R02147, EC 2.4.2.1). Catalysed by purine-nucleoside phosphorylase: RM788_21085; purine-nucleoside/S-methyl-5'-thioadenosine phosphorylase / adenosine deaminase: pgeF.
Step 3: Guanine => Xanthine. Guanine + H2O <=> Xanthine + Ammonia (R01676, EC 3.5.4.3). Catalysed by guanine deaminase: RM788_11260.
Step 4: Xanthine => Urate. Reaction R02103 (RM788_00765, RM788_03050, RM788_38505, RM788_00760, RM788_03055, RM788_38510, RM788_00755, RM788_03060, RM788_38515), as in step 1 of module M00546.

## Further reactions
  D-Ribose 5-phosphate => 5-Phospho-alpha-D-ribose 1-diphosphate. ATP + D-Ribose 5-phosphate <=> AMP + 5-Phospho-alpha-D-ribose 1-diphosphate (R01049, EC 2.7.6.1). Catalysed by ribose-phosphate pyrophosphokinase: RM788_12565, RM788_29150.
  1-(5'-Phosphoribosyl)-5-amino-4-imidazolecarboxamide <=> 5-Amino-4-imidazolecarboxyamide. 1-(5'-Phosphoribosyl)-5-amino-4-imidazolecarboxamide + Diphosphate <=> 5-Amino-4-imidazolecarboxyamide + 5-Phospho-alpha-D-ribose 1-diphosphate (R04378, EC 2.4.2.7). Catalysed by adenine phosphoribosyltransferase: RM788_13670.
  Hypoxanthine => IMP. IMP + Diphosphate <=> Hypoxanthine + 5-Phospho-alpha-D-ribose 1-diphosphate (R01132, EC 2.4.2.8). Catalysed by hypoxanthine phosphoribosyltransferase: hpt (RM788_26950).
  Adenine <=> Deoxyadenosine. Deoxyadenosine + Orthophosphate <=> Adenine + 2-Deoxy-D-ribose 1-phosphate (R02557, EC 2.4.2.1). Catalysed by purine-nucleoside phosphorylase: RM788_21085.
  dAMP <=> dADP. ATP + dAMP <=> ADP + dADP (R01547, EC 2.7.4.3). Catalysed by adenylate kinase: RM788_22120.
  dAMP <=> Deoxyadenosine. dAMP + H2O <=> Deoxyadenosine + Orthophosphate (R02088, EC 3.1.3.5). Catalysed by 5'-nucleotidase: RM788_26090; 5'-nucleotidase: RM788_27800.
  Deoxyadenosine => Deoxyinosine. Deoxyadenosine + H2O <=> Deoxyinosine + Ammonia (R02556, EC 3.5.4.4). Catalysed by adenosine deaminase: RM788_21220.
  Deoxyinosine <=> Hypoxanthine. Deoxyinosine + Orthophosphate <=> Hypoxanthine + 2-Deoxy-D-ribose 1-phosphate (R02748, EC 2.4.2.1). Catalysed by purine-nucleoside phosphorylase: RM788_21085.
  AMP <=> Adenine. AMP + Diphosphate <=> Adenine + 5-Phospho-alpha-D-ribose 1-diphosphate (R00190, EC 2.4.2.7). Catalysed by adenine phosphoribosyltransferase: RM788_13670.
  Adenosine <=> Adenine. Adenosine + Orthophosphate <=> Adenine + alpha-D-Ribose 1-phosphate (R01561, EC 2.4.2.1). Catalysed by purine-nucleoside phosphorylase: RM788_21085; purine-nucleoside/S-methyl-5'-thioadenosine phosphorylase / adenosine deaminase: pgeF.
  Xanthine => Xanthosine 5'-phosphate. Xanthosine 5'-phosphate + Diphosphate <=> Xanthine + 5-Phospho-alpha-D-ribose 1-diphosphate (R02142, EC 2.4.2.8). Catalysed by hypoxanthine phosphoribosyltransferase: hpt.
  Xanthosine 5'-phosphate => Xanthosine. Xanthosine 5'-phosphate + H2O <=> Xanthosine + Orthophosphate (R02719, EC 3.1.3.5). Catalysed by 5'-nucleotidase: RM788_26090; 5'-nucleotidase: RM788_27800.
  Xanthosine <=> Xanthine. Xanthosine + Orthophosphate <=> Xanthine + alpha-D-Ribose 1-phosphate (R02297, EC 2.4.2.1). Catalysed by purine-nucleoside phosphorylase: RM788_21085.
  (S)-Allantoin <=> (R)(-)-Allantoin (R03925, EC 5.1.99.3). Catalysed by allantoin racemase: RM788_06600, RM788_14565.
  Urea => HCO3- + Ammonia. Urea + 2 H2O <=> HCO3- + 2 Ammonia (R13420, EC 3.5.1.5). Catalysed by urease subunit beta: RM788_28065; urease subunit gamma: RM788_28060.
  Carbamoyl phosphate => HCO3- + Ammonia. ATP + Ammonia + HCO3- <=> ADP + Carbamoyl phosphate + H2O (R00150, EC 2.7.2.2). Catalysed by carbamate kinase: RM788_03895, RM788_42620.
  ADP => P1,P4-Bis(5'-adenosyl)tetraphosphate. ADP + ATP <=> Orthophosphate + P1,P4-Bis(5'-adenosyl)tetraphosphate (R00126, EC 2.7.7.53). Catalysed by ATP adenylyltransferase: RM788_11120.
  ATP => 3',5'-Cyclic AMP. ATP <=> 3',5'-Cyclic AMP + Diphosphate (R00089, EC 4.6.1.1). Catalysed by adenylate cyclase, class 2: RM788_35640.
  3',5'-Cyclic AMP => AMP. 3',5'-Cyclic AMP + H2O <=> AMP (R00191, EC 3.1.4.53). Catalysed by 3',5'-cyclic-AMP phosphodiesterase: RM788_19620.
  GMP => IMP. IMP + Ammonia + NADP+ <=> GMP + NADPH + H+ (R01134, EC 1.7.1.7). Catalysed by GMP reductase: RM788_29555.
  Guanine => GMP. GMP + Diphosphate <=> Guanine + 5-Phospho-alpha-D-ribose 1-diphosphate (R01229, EC 2.4.2.8). Catalysed by hypoxanthine phosphoribosyltransferase: hpt.
  dGTP => dGMP. dGTP + H2O <=> dGMP + Diphosphate (R01855, EC 3.6.1.-). Catalysed by XTP/dITP diphosphohydrolase: rdgB (RM788_31715).
  dGMP <=> Deoxyguanosine. dGMP + H2O <=> Deoxyguanosine + Orthophosphate (R01968, EC 3.1.3.5). Catalysed by 5'-nucleotidase: RM788_26090; 5'-nucleotidase: RM788_27800.
  dGMP <=> dGDP. ATP + dGMP <=> ADP + dGDP (R02090, EC 2.7.4.8). Catalysed by guanylate kinase: gmk.
  N6-Succino-2-amino-2'-deoxyadenylate => dZMP. N6-Succino-2-amino-2'-deoxyadenylate <=> dZMP + Fumarate (R12851, EC 4.3.2.2). Catalysed by adenylosuccinate lyase: purB.
  dZMP => dZDP. dZMP + ATP <=> dZDP + ADP (R12852, EC 2.7.4.8). Catalysed by guanylate kinase: gmk.
  dZDP => dZTP. dZDP + ATP <=> dZTP + ADP (R12853, EC 2.7.4.6). Catalysed by nucleoside-diphosphate kinase: ndk.
  Deoxyguanosine <=> Guanine. Deoxyguanosine + Orthophosphate <=> Guanine + 2-Deoxy-D-ribose 1-phosphate (R01969, EC 2.4.2.1). Catalysed by purine-nucleoside phosphorylase: RM788_21085.
  dGTP => Deoxyguanosine. dGTP + H2O <=> Deoxyguanosine + Triphosphate (R01856, EC 3.1.5.1). Catalysed by dGTPase: RM788_35130, dgt (RM788_39990).
  GTP => Guanosine 3'-diphosphate 5'-triphosphate. ATP + GTP <=> AMP + Guanosine 3'-diphosphate 5'-triphosphate (R00429, EC 2.7.6.5). Catalysed by GTP diphosphokinase / guanosine-3',5'-bis(diphosphate) 3'-diphosphatase: RM788_13665; GTP pyrophosphokinase: RM788_41090.
  Guanosine 3'-diphosphate 5'-triphosphate <=> Guanosine 3',5'-bis(diphosphate). Guanosine 3'-diphosphate 5'-triphosphate + H2O <=> Guanosine 3',5'-bis(diphosphate) + Orthophosphate (R03409, EC 3.6.1.11, 3.6.1.40). Catalysed by exopolyphosphatase / guanosine-5'-triphosphate,3'-diphosphate pyrophosphatase: RM788_23110, RM788_29310, RM788_40295.
  Guanosine 3',5'-bis(diphosphate) <=> GDP. Guanosine 3',5'-bis(diphosphate) + H2O <=> GDP + Diphosphate (R00336, EC 3.1.7.2). Catalysed by GTP diphosphokinase / guanosine-3',5'-bis(diphosphate) 3'-diphosphatase: RM788_13665.
  GTP => 3',5'-Cyclic GMP. GTP <=> 3',5'-Cyclic GMP + Diphosphate (R00434, EC 4.6.1.1). Catalysed by adenylate cyclase, class 2: RM788_35640.
  IDP <=> ITP. ATP + IDP <=> ADP + ITP (R00722, EC 2.7.4.6). Catalysed by nucleoside-diphosphate kinase: ndk.
  ITP => IMP. ITP + H2O <=> IMP + Diphosphate (R00720, EC 3.6.1.66). Catalysed by XTP/dITP diphosphohydrolase: rdgB.
  alpha-D-Ribose 1-phosphate <=> D-Ribose 5-phosphate (R01057, EC 5.4.2.2). Catalysed by phosphoglucomutase: pgm (RM788_40900).
  XTP => Xanthosine 5'-phosphate. XTP + H2O <=> Xanthosine 5'-phosphate + Diphosphate (R02720, EC 3.6.1.66). Catalysed by XTP/dITP diphosphohydrolase: rdgB.
  dIDP <=> dITP. ATP + dIDP <=> ADP + dITP (R03530, EC 2.7.4.6). Catalysed by nucleoside-diphosphate kinase: ndk.
  dITP => 2'-Deoxyinosine 5'-phosphate. dITP + H2O <=> 2'-Deoxyinosine 5'-phosphate + Diphosphate (R03531, EC 3.6.1.66). Catalysed by XTP/dITP diphosphohydrolase: rdgB.
  2',3'-Cyclic AMP => 3'-AMP. 2',3'-Cyclic AMP + H2O <=> 3'-AMP (R03537, EC 3.1.4.16). Catalysed by 2',3'-cyclic-nucleotide 2'-phosphodiesterase / 3'-nucleotidase: RM788_13240.
  3'-AMP => Adenosine. 3'-AMP + H2O <=> Adenosine + Orthophosphate (R01562, EC 3.1.3.6). Catalysed by 2',3'-cyclic-nucleotide 2'-phosphodiesterase / 3'-nucleotidase: RM788_13240.
  2',3'-Cyclic GMP => Guanosine 3'-phosphate. 2',3'-Cyclic GMP + H2O <=> Guanosine 3'-phosphate (R05135, EC 3.1.4.16). Catalysed by 2',3'-cyclic-nucleotide 2'-phosphodiesterase / 3'-nucleotidase: RM788_13240.
  Guanosine 3'-phosphate => Guanosine. Guanosine 3'-phosphate + H2O <=> Guanosine + Orthophosphate (R02148, EC 3.1.3.6). Catalysed by 2',3'-cyclic-nucleotide 2'-phosphodiesterase / 3'-nucleotidase: RM788_13240.
  Sulfate => Adenylyl sulfate. ATP + Sulfate <=> Diphosphate + Adenylyl sulfate (R00529, EC 2.7.7.4). Catalysed by sulfate adenylyltransferase subunit 1: RM788_34935; sulfate adenylyltransferase subunit 2: cysD (RM788_34940).
  Adenylyl sulfate => 3'-Phosphoadenylyl sulfate. ATP + Adenylyl sulfate <=> ADP + 3'-Phosphoadenylyl sulfate (R00509, EC 2.7.1.25). Catalysed by adenylylsulfate kinase: cysC (RM788_43755).
  Adenylyl sulfate => P1,P4-Bis(5'-adenosyl)tetraphosphate. Adenylyl sulfate + ATP <=> Sulfate + P1,P4-Bis(5'-adenosyl)tetraphosphate (R01618, EC 2.7.7.53). Catalysed by ATP adenylyltransferase: RM788_11120.

## Modules complete in this genome
  De novo purine biosynthesis, PRPP + glutamine => IMP (M00048)
  Adenine ribonucleotide biosynthesis, IMP => ADP,ATP (M00049)
  Guanine ribonucleotide biosynthesis, IMP => GDP,GTP (M00050)
  Deoxyribonucleotide biosynthesis, ADP/GDP/CDP/UDP => dATP/dGTP/dCTP/dUTP (M00053)
  PRPP biosynthesis, ribose-5P => PRPP (M00005)
  Purine degradation, xanthine => urea (M00546)
  Guanine ribonucleotide degradation, GMP => Urate (M00959)
  Adenine ribonucleotide degradation, AMP => Urate (M00958)
